2-carboxy-1,4-naphthoquinol biosynthesis

Organism: Zea mays CML277
Source: MaizeGDB_E2P2_CML277 E2P2 pathway table (computationally predicted pathway/genome database)

Reactions in order:
1. chorismate => isochorismate (EC 5.4.4.2; ISOCHORSYN-RXN)
   enzyme: isochorismate synthase, encoded by Zm00024ab317200
2. H+ + isochorismate + 2-oxoglutarate => (1R,2S,5S,6S)-2-succinyl-5-enolpyruvyl-6-hydroxycyclohex-3-ene-1-carboxylate + CO2 (EC 2.2.1.9; 2.5.1.64-RXN)
   enzyme: 2-succinyl-5-enolpyruvyl-6-hydroxy-3-cyclohexene-1-carboxylic-acid synthase, encoded by Zm00024ab249340
3. (1R,2S,5S,6S)-2-succinyl-5-enolpyruvyl-6-hydroxycyclohex-3-ene-1-carboxylate => (1R,6R)-6-hydroxy-2-succinylcyclohexa-2,4-diene-1-carboxylate + pyruvate (EC 4.2.99.20; RXN-9310)
   enzyme: 2-succinyl-6-hydroxy-2,4-cyclohexadiene-1-carboxylate synthase, encoded by Zm00024ab148130, Zm00024ab249340
4. (1R,6R)-6-hydroxy-2-succinylcyclohexa-2,4-diene-1-carboxylate => 2-succinylbenzoate + H2O (EC 4.2.1.113; O-SUCCINYLBENZOATE-COA-SYN-RXN)
   enzyme: o-succinylbenzoate synthase, encoded by Zm00024ab249340
5. 2-succinylbenzoate + coenzyme A + ATP => 4-(2'-carboxyphenyl)-4-oxobutyryl-CoA + AMP + diphosphate (EC 6.2.1.26; O-SUCCINYLBENZOATE-COA-LIG-RXN)
   enzyme: o-succinylbenzoate--CoA ligase, encoded by Zm00024ab266460
6. H+ + 4-(2'-carboxyphenyl)-4-oxobutyryl-CoA => 1,4-dihydroxy-2-naphthoyl-CoA + H2O (EC 4.1.3.36; NAPHTHOATE-SYN-RXN)
   enzyme: 1,4-dihydroxy-2-naphthoyl-CoA synthase, encoded by Zm00024ab160360
7. 1,4-dihydroxy-2-naphthoyl-CoA + H2O => H+ + 1,4-dihydroxy-2-naphthoate + coenzyme A (EC 3.1.2.28; RXN-9311)
   enzyme: 1,4-dihydroxy-2-naphthoyl-CoA hydrolase, encoded by Zm00024ab033710, Zm00024ab220650, Zm00024ab249340, Zm00024ab312780, Zm00024ab427260, Zm00024ab427270

Genes (10): Zm00024ab317200, Zm00024ab249340, Zm00024ab148130, Zm00024ab266460, Zm00024ab160360, Zm00024ab033710, Zm00024ab220650, Zm00024ab312780, Zm00024ab427260, Zm00024ab427270

Identifier: PWY-5837
Pathway class: 1,4-Dihydroxy-2-Naphthoate Biosynthesis
Linked pathways: 1,4-dihydroxy-2-naphthoate -> demethylmenaquinol-8 biosynthesis I
Evidence in the reference record: experimental

Summary (from the reference record of this pathway):
2-carboxy-1,4-naphthoquinol is a branch point metabolite leading to the biosynthesis of menaquinone (vitamin K2, in bacteria), phylloquinone (vitamin K1 in plants), and many plant pigments, including some two-ring naphthoquinones (such as lawsone and juglone) and the three-ring anthraquinones (such as alizarin and munjistin). These pigments are mostly found in Rubiaceae, where at least some of them are phytoalexins involved in plant defense. Many of these pigments were used as dyes since the early human history. The benzenoid ring (or A ring) of 1,4-dihydroxy-2-naphthoate is derived from chorismate, derived via the shikimate pathway. The quinone ring (or B ring) is formed by addition of 2-oxoglutarate.
